RNA processing > pre-mRNA splicing > spliceosome assembly and disassembly > RNA helicase activities > RNA helicase (Sub2)
Zea mays, MapMan bin assignment (PLAZA 5.0)

Identifier: 16.2.7.1.1
Parent bin: RNA processing > pre-mRNA splicing > spliceosome assembly and disassembly > RNA helicase activities

Genes assigned to this bin (2):
- LOC100273717 (uncharacterized LOC100273717)
- LOC100384654 (uncharacterized LOC100384654)
